Cell wall biosynthesis in Streptococcus lutetiensis ERR2230054
Subsystem of AGORA2 Streptococcus lutetiensis ERR2230054, a genome-scale metabolic model of Streptococcus lutetiensis ERR2230054, version 2.01. It holds 47 reactions and 25 genes.

1. CDP-glycerol polyglycerophosphate glycerophosphotransferase
   N-Acetyl-beta-D-mannosaminyl-1,4-N-acetyl-D- glucosaminyldiphosphoundecaprenol + 45 CDPglycerol <-> 45 CMP + 45 H+ + Prenol-45n teichoic acid  (cytosol)

2. D-alanine-polyphosphoribitol ligase
   45 D-alanine + 45 ATP + Prenol-45n teichoic acid -> 45 AMP + 45 H2O + 45 Diphosphate + Prenol-45n teichoic acid-alanine substituted  (cytosol)
   Genes: ERR2230054.contigs.RAST.CDS.765 and ERR2230054.contigs.RAST.CDS.764 and ERR2230054.contigs.RAST.CDS.766 and ERR2230054.contigs.RAST.CDS.763

3. Teichoic acid D-alanine substituted export
   Peptidoglycan polymer (n-1 subunits) + Prenol-45n teichoic acid-alanine substituted <-> glycerol teichoic acid (n=45), linked, D-ala substituted + Undecaprenyl phosphate  (cytosol)
   Genes: unknown gene and ERR2230054.contigs.RAST.CDS.795

4. UDP-N-acetylglucosamine:undecaprenylphosphate N-acetylglucosamine -1-phosphate transferase, EC 2.7.8.33
   UDP-N-acetyl-alpha-D-glucosamine(2-) + Undecaprenyl phosphate -> UMP + Undecaprenyl diphospho N-acetyl-glucosamine  (cytosol)
   Genes: ERR2230054.contigs.RAST.CDS.1138 or ERR2230054.contigs.RAST.CDS.80

5. Minor teichoic acid synthesis (n=30)
   H2O + 30 UDP-N-acetyl-D-galactosamine(2-) + 30 UDPglucose <-> minor teichoic acid (acetylgalactosamine glucose phosphate, n=30) + 30 UDP + 30 UMP  (cytosol)

6. phospho-N-acetylmuramoyl-pentapeptide-transferase (gamma-glutamate), EC 2.7.8.13
   UDP-N-acetylmuramoyl-L-alanyl-gamma-D-glutamyl-L-lysyl-D-alanyl-D-alanine + Undecaprenyl phosphate -> Undecaprenyl-diphospho-N-acetylmuramoyl-L-alanyl-gamma-D-glutamyl-L-lysyl-D-alanyl-D-alanine + UMP  (cytosol)
   Genes: ERR2230054.contigs.RAST.CDS.1389

7. UDP-N-acetylglucosamine-N-acetylmuramyl-(pentapeptide)pyrophosphoryl-undecaprenol N-acetylglucosamine transferase, EC 2.4.1.227
   Undecaprenyl-diphospho-N-acetylmuramoyl-L-alanyl-gamma-D-glutamyl-L-lysyl-D-alanyl-D-alanine + UDP-N-acetyl-alpha-D-glucosamine(2-) -> H+ + Undecaprenyl-diphospho-N-acetylmuramoyl-(N-acetylglucosamine)-L-alanyl-gamma-D-glutamyl-L-lysyl-D-alanyl-D-alanine + UDP  (cytosol)
   Genes: ERR2230054.contigs.RAST.CDS.1591

8. glutamine synthetase (uaaGgla), EC 6.3.1.2
   ATP + Ammonium + Undecaprenyl-diphospho-N-acetylmuramoyl-(N-acetylglucosamine)-L-alanyl-gamma-D-glutamyl-L-lysyl-D-alanyl-D-alanine -> ADP + H+ + phosphate + Undecaprenyl-diphospho-N-acetylmuramoyl-(N-acetylglucosamine)-L-alanyl-D-isoglutaminyl-L-lysyl-D-alanyl-D-alanine  (cytosol)
   Genes: ERR2230054.contigs.RAST.CDS.2049

9. phospho-N-acetylmuramoyl-pentapeptide-transferase (meso-2,6-diaminopimelate), EC 2.7.8.13
   Undecaprenyl phosphate + UDP-N-acetylmuramoyl-L-alanyl-D-glutamyl-meso-2,6-diaminopimeloyl-D-alanyl-D-alanine -> Undecaprenyl-diphospho-N-acetylmuramoyl-L-alanyl-D-glutamyl-meso-2,6-diaminopimeloyl-D-alanyl-D-alanine + UMP  (cytosol)
   Genes: ERR2230054.contigs.RAST.CDS.1389

10. UDP-N-acetylglucosamine-N-acetylmuramyl-(pentapeptide)pyrophosphoryl-undecaprenol N-acetylglucosamine transferase, EC 2.4.1.227
   UDP-N-acetyl-alpha-D-glucosamine(2-) + Undecaprenyl-diphospho-N-acetylmuramoyl-L-alanyl-D-glutamyl-meso-2,6-diaminopimeloyl-D-alanyl-D-alanine -> H+ + Undecaprenyl-diphospho-N-acetylmuramoyl-(N-acetylglucosamine)-L-ala-D-glu-meso-2,6-diaminopimeloyl-D-ala-D-ala + UDP  (cytosol)
   Genes: ERR2230054.contigs.RAST.CDS.1591

11. glutamine synthetase (uaagmda), EC 6.3.1.2
   ATP + Ammonium + Undecaprenyl-diphospho-N-acetylmuramoyl-(N-acetylglucosamine)-L-ala-D-glu-meso-2,6-diaminopimeloyl-D-ala-D-ala -> ADP + H+ + phosphate + Undecaprenyl-diphospho-N-acetylmuramoyl-(N-acetylglucosamine)-L-alanyl-D-glutaminyl-meso-2,6-diaminopimeloyl-D-alanyl-D-alanine  (cytosol)
   Genes: ERR2230054.contigs.RAST.CDS.2049

12. Peptidoglycan subunit synthesis
   Peptidoglycan polymer (n-1 subunits) + H+ + Undecaprenyl-diphospho-N-acetylmuramoyl-(N-acetylglucosamine)-L-ala-D-glu-meso-2,6-diaminopimeloyl-D-ala-D-ala -> Peptidoglycan polymer (n subunits) + CO2 + Undecaprenyl diphosphate  (cytosol)
   Genes: ERR2230054.contigs.RAST.CDS.1524 or ERR2230054.contigs.RAST.CDS.165 or ERR2230054.contigs.RAST.CDS.1399 or ERR2230054.contigs.RAST.CDS.63

13. undecaprenyl-diphosphatase, EC 3.6.1.27
   H2O + Undecaprenyl diphosphate -> H+ + phosphate + Undecaprenyl phosphate  (cytosol)
   Genes: ERR2230054.contigs.RAST.CDS.1136

14. Teichoic acid glucose substituted export
   Peptidoglycan polymer (n-1 subunits) + Prenol-45n teichoic acid-glucose substituted <-> glycerol teichoic acid (n=45), linked, glucose substituted + Undecaprenyl phosphate  (cytosol)
   Genes: unknown gene and ERR2230054.contigs.RAST.CDS.795

15. Teichoic acid unsubstituted export
   Peptidoglycan polymer (n-1 subunits) + Prenol-45n teichoic acid <-> glycerol teichoic acid (n=45), linked, unsubstituted + Undecaprenyl phosphate  (cytosol)
   Genes: unknown gene and ERR2230054.contigs.RAST.CDS.795

16. Polyglycerol-phosphate alpha-glucosyltransferase
   Prenol-45n teichoic acid + 45 UDPglucose <-> 45 H+ + Prenol-45n teichoic acid-glucose substituted + 45 UDP  (cytosol)

17. glucosamine-1-phosphate N-acetyltransferase, EC 2.3.1.157
   Acetyl-CoA + D-Glucosamine 1-phosphate -> N-Acetyl-D-glucosamine 1-phosphate + CoA + H+  (cytosol)
   Genes: ERR2230054.contigs.RAST.CDS.1898 and ERR2230054.contigs.RAST.CDS.1898

18. glutamine synthetase (uaaAgld), EC 6.3.1.2
   ATP + Ammonium + Undecaprenyl-diphospho-N-acetylmuramoyl-(N-acetylglucosamine)-L-alanyl-D-glutamyl-L-lysyl-D-alanyl-D-alanine -> ADP + H+ + phosphate + Undecaprenyl-diphospho-N-acetylmuramoyl-(N-acetylglucosamine)-L-alanyl-D-glutaminyl-L-lysyl-D-alanyl-D-alanine  (cytosol)
   Genes: ERR2230054.contigs.RAST.CDS.2049

19. Hexadecanoyl(palmitoyl)-glycerol-3-phosphate O-acyltransferase
   Glycerol 3-phosphate + fa6coa,Iso-C16:0 CoA Isohexadecanoyl-CoA <-> 1-hexadecanoyl-sn-glycerol 3-phosphate + CoA  (cytosol)
   Genes: ERR2230054.contigs.RAST.CDS.1288 and ERR2230054.contigs.RAST.CDS.864

20. phosphoglucosamine mutase, EC 5.4.2.10
   D-Glucosamine 1-phosphate <-> D-Glucosamine 6-phosphate  (cytosol)
   Genes: ERR2230054.contigs.RAST.CDS.2232 or ERR2230054.contigs.RAST.CDS.588

21. Stearoyl-glycerol-3-phosphate O-acyltransferase
   Glycerol 3-phosphate + Stearoyl-CoA (n-C18:0CoA) -> 1-octadecanoyl-sn-glycerol 3-phosphate + CoA  (cytosol)
   Genes: ERR2230054.contigs.RAST.CDS.864 and ERR2230054.contigs.RAST.CDS.1288

22. Tetradecanoyl-CoA(myristoyl)-glycerol-3-phosphate O-acyltransferase
   Glycerol 3-phosphate + Tetradecanoyl-CoA (n-C14:0CoA) <-> 1-tetradecanoyl-sn-glycerol 3-phosphate + CoA  (cytosol)
   Genes: ERR2230054.contigs.RAST.CDS.1288 and ERR2230054.contigs.RAST.CDS.864

23. DTDP-4-Dehydrorhamnose 3, 5-Epimerase, EC 5.1.3.13
   dTDP-4-dehydro-6-deoxy-alpha-D-glucose(2-) -> dTDP-4-dehydro-6-deoxy-L-mannose(2-)  (cytosol)
   Genes: ERR2230054.contigs.RAST.CDS.33

24. Myristoyl-lipoteichoic acid synthesis n=24 unlinked D-alanine substituted
   24 D-alanine + 24 ATP + Myristoyllipoteichoic acid (n=24), linked, unsubstituted -> 24 AMP + 24 H2O + Myristoyllipoteichoic acid (n=24), linked, D-alanine substituted + 24 Diphosphate  (cytosol)
   Genes: ERR2230054.contigs.RAST.CDS.763

25. Palmitoyl-lipoteichoic acid synthesis n=24 unlinked D-alanine substituted
   24 D-alanine + 24 ATP + Palmitoyllipoteichoic acid (n=24), linked, unsubstituted -> 24 AMP + 24 H2O + Palmitoyllipoteichoic acid (n=24), linked, D-alanine substituted + 24 Diphosphate  (cytosol)
   Genes: ERR2230054.contigs.RAST.CDS.763

26. Stearoyl-lipoteichoic acid synthesis n=24 unlinked D-alanine substituted
   24 D-alanine + 24 ATP + Stearoyllipoteichoic acid (n=24), linked, unsubstituted -> 24 AMP + 24 H2O + 24 Diphosphate + Stearoyllipoteichoic acid (n=24), linked, D-alanine substituted  (cytosol)
   Genes: ERR2230054.contigs.RAST.CDS.763

27. Anteisopentadecanoyl-lipoteichoic acid synthesis n=24 unlinked D-alanine substituted
   Anteisopentadecanoyllipoteichoic acid (n=24), linked, unsubstituted + 24 D-alanine + 24 ATP -> Anteisopentadecanoyllipoteichoic acid (n=24), linked, D-alanine substituted + 24 AMP + 24 H2O + 24 Diphosphate  (cytosol)
   Genes: ERR2230054.contigs.RAST.CDS.763

28. Anteisoheptadecanoyl-lipoteichoic acid synthesis n=24 unlinked D-alanine substituted
   Anteisoheptadecanoyllipoteichoic acid (n=24), linked, unsubstituted + 24 D-alanine + 24 ATP -> Anteisoheptadecanoyllipoteichoic acid (n=24), linked, D-alanine substituted + 24 AMP + 24 H2O + 24 Diphosphate  (cytosol)
   Genes: ERR2230054.contigs.RAST.CDS.763

29. Isotetradecanoyl-lipoteichoic acid synthesis n=24 unlinked D-alanine substituted
   24 D-alanine + 24 ATP + Isotetradecanoyllipoteichoic acid (n=24), linked, unsubstituted -> 24 AMP + 24 H2O + Isotetradecanoyllipoteichoic acid (n=24), linked, D-alanine substituted + 24 Diphosphate  (cytosol)
   Genes: ERR2230054.contigs.RAST.CDS.763

30. Isopentadecanoyl-lipoteichoic acid synthesis n=24 unlinked D-alanine substituted
   24 D-alanine + 24 ATP + Isopentadecanoyllipoteichoic acid (n=24), linked, unsubstituted -> 24 AMP + 24 H2O + Isopentadecanoyllipoteichoic acid (n=24), linked, D-alanine substituted + 24 Diphosphate  (cytosol)
   Genes: ERR2230054.contigs.RAST.CDS.763

31. Isohexadecanoyl-lipoteichoic acid synthesis n=24 unlinked D-alanine substituted
   24 D-alanine + 24 ATP + Isohexadecanoyllipoteichoic acid (n=24), linked, unsubstituted -> 24 AMP + 24 H2O + Isohexadecanoyllipoteichoic acid (n=24), linked, D-alanine substituted + 24 Diphosphate  (cytosol)
   Genes: ERR2230054.contigs.RAST.CDS.763

32. Isoheptadecanoyl-lipoteichoic acid synthesis n=24 unlinked D-alanine substituted
   24 D-alanine + 24 ATP + Isoheptadecanoyllipoteichoic acid (n=24), linked, unsubstituted -> 24 AMP + 24 H2O + Isoheptadecanoyllipoteichoic acid (n=24), linked, D-alanine substituted + 24 Diphosphate  (cytosol)
   Genes: ERR2230054.contigs.RAST.CDS.763

33. myristoyl-lipoteichoic acid synthesis (n=24), linked, N-acetylglucosamine substituted, EC 2.7.8.-
   Myristoyllipoteichoic acid (n=24), linked, unsubstituted + 24 UDP-N-acetyl-alpha-D-glucosamine(2-) <-> 24 H+ + Myristoyllipoteichoic acid (n=24), linked, N-acetyl-D-glucosamine + 24 UDP  (cytosol)
   Genes: ERR2230054.contigs.RAST.CDS.80 or ERR2230054.contigs.RAST.CDS.1138

34. palmitoyl-lipoteichoic acid synthesis (n=24), linked, N-acetylglucosamine substituted, EC 2.7.8.-
   Palmitoyllipoteichoic acid (n=24), linked, unsubstituted + 24 UDP-N-acetyl-alpha-D-glucosamine(2-) <-> 24 H+ + Palmitoyllipoteichoic acid (n=24), linked, N-acetyl-D-glucosamine + 24 UDP  (cytosol)
   Genes: ERR2230054.contigs.RAST.CDS.80 or ERR2230054.contigs.RAST.CDS.1138

35. stearoyl-lipoteichoic acid synthesis (n=24), linked, N-acetylglucosamine substituted, EC 2.7.8.-
   Stearoyllipoteichoic acid (n=24), linked, unsubstituted + 24 UDP-N-acetyl-alpha-D-glucosamine(2-) <-> 24 H+ + Stearoyllipoteichoic acid (n=24), linked, N-acetyl-D-glucosamine + 24 UDP  (cytosol)
   Genes: ERR2230054.contigs.RAST.CDS.1138 or ERR2230054.contigs.RAST.CDS.80

36. anteisopentadecanoyl-lipoteichoic acid synthesis (n=24), linked, N-acetylglucosamine substituted, EC 2.7.8.-
   Anteisopentadecanoyllipoteichoic acid (n=24), linked, unsubstituted + 24 UDP-N-acetyl-alpha-D-glucosamine(2-) <-> Anteisopentadecanoyllipoteichoic acid (n=24), linked, N-acetyl-D-glucosamine + 24 H+ + 24 UDP  (cytosol)
   Genes: ERR2230054.contigs.RAST.CDS.80 or ERR2230054.contigs.RAST.CDS.1138

37. anteisoheptadecanoyl-lipoteichoic acid synthesis (n=24), linked, N-acetylglucosamine substituted, EC 2.7.8.-
   Anteisoheptadecanoyllipoteichoic acid (n=24), linked, unsubstituted + 24 UDP-N-acetyl-alpha-D-glucosamine(2-) <-> Anteisoheptadecanoyllipoteichoic acid (n=24), linked, N-acetyl-D-glucosamine + 24 H+ + 24 UDP  (cytosol)
   Genes: ERR2230054.contigs.RAST.CDS.1138 or ERR2230054.contigs.RAST.CDS.80

38. isotetradecanoyl-lipoteichoic acid synthesis (n=24), linked, N-acetylglucosamine substituted, EC 2.7.8.-
   Isotetradecanoyllipoteichoic acid (n=24), linked, unsubstituted + 24 UDP-N-acetyl-alpha-D-glucosamine(2-) <-> 24 H+ + Isotetradecanoyllipoteichoic acid (n=24), linked, N-acetyl-D-glucosamine + 24 UDP  (cytosol)
   Genes: ERR2230054.contigs.RAST.CDS.80 or ERR2230054.contigs.RAST.CDS.1138

39. isopentadecanoyl-lipoteichoic acid synthesis (n=24), linked, N-acetylglucosamine substituted, EC 2.7.8.-
   Isopentadecanoyllipoteichoic acid (n=24), linked, unsubstituted + 24 UDP-N-acetyl-alpha-D-glucosamine(2-) <-> 24 H+ + Isopentadecanoyllipoteichoic acid (n=24), linked, N-acetyl-D-glucosamine + 24 UDP  (cytosol)
   Genes: ERR2230054.contigs.RAST.CDS.1138 or ERR2230054.contigs.RAST.CDS.80

40. isohexadecanoyl-lipoteichoic acid synthesis (n=24), linked, N-acetylglucosamine substituted, EC 2.7.8.-
   Isohexadecanoyllipoteichoic acid (n=24), linked, unsubstituted + 24 UDP-N-acetyl-alpha-D-glucosamine(2-) <-> 24 H+ + Isohexadecanoyllipoteichoic acid (n=24), linked, N-acetyl-D-glucosamine + 24 UDP  (cytosol)
   Genes: ERR2230054.contigs.RAST.CDS.80 or ERR2230054.contigs.RAST.CDS.1138

41. isoheptadecanoyl-lipoteichoic acid synthesis (n=24), linked, N-acetylglucosamine substituted, EC 2.7.8.-
   Isoheptadecanoyllipoteichoic acid (n=24), linked, unsubstituted + 24 UDP-N-acetyl-alpha-D-glucosamine(2-) <-> 24 H+ + Isoheptadecanoyllipoteichoic acid (n=24), linked, N-acetyl-D-glucosamine + 24 UDP  (cytosol)
   Genes: ERR2230054.contigs.RAST.CDS.80 or ERR2230054.contigs.RAST.CDS.1138

42. UDP-N-acetylenolpyruvoylglucosamine reductase, EC 1.1.1.158
   H+ + NADPH + UDP-N-acetyl-3-O-(1-carboxyvinyl)-D-glucosamine -> NADP+ + UDP-N-acetylmuramate  (cytosol)
   Genes: ERR2230054.contigs.RAST.CDS.2437

43. UDP-N-acetylmuramoyl-L-alanine synthetase, EC 6.3.2.8
   L-alanine + ATP + UDP-N-acetylmuramate -> ADP + H+ + phosphate + UDP-N-acetylmuramoyl-L-alanine  (cytosol)
   Genes: ERR2230054.contigs.RAST.CDS.834

44. UDP-N-acetylmuramoyl-L-alanyl-D-glutamate synthetase, EC 6.3.2.9
   ATP + D-Glutamate + UDP-N-acetylmuramoyl-L-alanine -> ADP + H+ + phosphate + UDP-N-acetylmuramoyl-L-alanyl-D-glutamate  (cytosol)
   Genes: ERR2230054.contigs.RAST.CDS.1590

45. UDP-N-acetylmuramoyl-L-alanyl-D-glutamyl-meso-2,6-diaminopimelate synthetase, EC 6.3.2.13
   meso-2,6-Diaminoheptanedioate + ATP + UDP-N-acetylmuramoyl-L-alanyl-D-glutamate -> ADP + H+ + phosphate + UDP-N-acetylmuramoyl-L-alanyl-D-gamma-glutamyl-meso-2,6-diaminopimelate  (cytosol)

46. UDP-N-acetylmuramoyl-L-alanyl-D-glutamyl-meso-2,6-diaminopimeloyl-D-alanyl-D-alanine synthetase, EC 6.3.2.15
   D-Alanyl-D-alanine + ATP + UDP-N-acetylmuramoyl-L-alanyl-D-gamma-glutamyl-meso-2,6-diaminopimelate -> ADP + H+ + phosphate + UDP-N-acetylmuramoyl-L-alanyl-D-glutamyl-meso-2,6-diaminopimeloyl-D-alanyl-D-alanine  (cytosol)

47. Undecaprenyl diphosphate synthase, EC 2.5.1.31
   Farnesyl diphosphate + 8 Isopentenyl diphosphate -> 8 Diphosphate + Undecaprenyl diphosphate  (cytosol)
   Genes: ERR2230054.contigs.RAST.CDS.2639